D-alanine biosynthesis in Bisgaardia hudsonensis

Class: Amino-acid biosynthesis. Proteins placed by automatic annotation (unreviewed entries).

Sub-pathway: D-alanine from L-alanine
Step 1 of 1: alanine racemase (EC 5.1.1.1). Genes: EV697_10253 (A0A4R2N0V4)
  L-alanine = D-alanine [RHEA:20249]
